A KEGG organism pathway
Organism: Sporosarcina sp. P33 (Prokaryotes > Bacteria > Bacilli > Sporosarcina)
Derived from the reference map by orthology, which does not show that the pathway is active here.

Reactions:
* Penicillin => 6-Aminopenicillanate. Penicillin + H2O <=> Carboxylate + 6-Aminopenicillanate (R02170, EC 3.5.1.11). Catalysed by penicillin G amidase: SporoP33_05760.

Other genes on the map:
* SporoP33_10805: hypothetical protein [K19200]

The pathway described above: Penicillin and cephalosporin biosynthesis - Sporosarcina sp. P33
KEGG pathway spor00311
Class: Metabolism > Biosynthesis of other secondary metabolites

Penicillins (Penams) and cephalosporins (cephems) are beta-lactam antibiotics containing 6-aminopenicillanate (6-APA) and 7-aminocephalosporanate (7-ACA) nuclei, respectively. 6-APA and 7-ACA are key intermediates for a variety of semisynthetic penicillin and cephalosporin derivatives. Penicillins are produced only by fungi, while cephalosporins (including cephamycins) are produced by fungi and bacteria. Both antibiotics are synthesized from L-2-aminoadipate, L-cysteine and L-valine through a common pathway. It starts with the condensation of these three amino acids by the non-ribosomal peptide synthetase to form the tripeptide delta-(L-2-aminoadipyl)-L-cysteinyl-D-valine (ACV). The linear ACV tripeptide is then converted to bicyclic isopenicillin N by isopenicillin N synthase, in which the beta-lactam ring is formed. Isopenicillin N is the branch point of penicillin and cephalosporin pathways.
